MapMan bin: Vesicle trafficking > post-Golgi trafficking > vesicle tethering > HOPS/CORVET tethering complexes > component VPS33
Species: Quercus lobata
Database: MapMan bin assignment (PLAZA 5.0)
Identifier: 22.3.4.9.4
Parent bin: Vesicle trafficking > post-Golgi trafficking > vesicle tethering > HOPS/CORVET tethering complexes

Genes assigned to this bin (4):
QL08p054613, QL08p054691, QL08p054435, QL08p054558
